A KEGG organism pathway
Organism: Caldalkalibacillus thermarum (Prokaryotes > Bacteria > Bacilli > Caldalkalibacillus)
Genes are placed on KEGG's reference pathway by orthology. The organism may not use every step.
Only part of this genome's gene assignments is listed here.

Reaction sequence 1:
1) Phosphatidate => CDP-diacylglycerol. CTP + Phosphatidate <=> Diphosphate + CDP-diacylglycerol (R01799, EC 2.7.7.41). Catalysed by phosphatidate cytidylyltransferase: HUR95_11695.
2) CDP-diacylglycerol => Phosphatidylserine. CDP-diacylglycerol + L-Serine <=> CMP + Phosphatidylserine (R01800, EC 2.7.8.8). Catalysed by CDP-diacylglycerol---serine O-phosphatidyltransferase: pssA (HUR95_03060).
3) Phosphatidylserine => Phosphatidylethanolamine. Phosphatidylserine <=> Phosphatidylethanolamine + CO2 (R02055, EC 4.1.1.65). Catalysed by phosphatidylserine decarboxylase: asd (HUR95_05810).

Further reactions:
* 1,2-Diacyl-sn-glycerol => Phosphatidate. ATP + 1,2-Diacyl-sn-glycerol <=> ADP + Phosphatidate (R02240, EC 2.7.1.107). Catalysed by diacylglycerol kinase (ATP): HUR95_14110; diacylglycerol kinase (ATP): HUR95_04745.
* sn-Glycero-3-phosphocholine => sn-Glycerol 3-phosphate + Choline. sn-Glycero-3-phosphocholine + H2O <=> Choline + sn-Glycerol 3-phosphate (R01030, EC 3.1.4.46). Catalysed by glycerophosphoryl diester phosphodiesterase: HUR95_06235, HUR95_07875, HUR95_13280.
* sn-Glycerol 3-phosphate <=> Glycerone phosphate. sn-Glycerol 3-phosphate + NAD+ <=> Glycerone phosphate + NADH + H+ (R00842, EC 1.1.1.94). Catalysed by glycerol-3-phosphate dehydrogenase (NAD(P)+): HUR95_09505.
* 1-Acyl-sn-glycerol 3-phosphate => Phosphatidate. Phosphatidate + CoA <=> 1-Acyl-sn-glycerol 3-phosphate + Acyl-CoA (R02241, EC 2.3.1.51). Catalysed by 1-acyl-sn-glycerol-3-phosphate acyltransferase: HUR95_09460.
* Glycerone phosphate => sn-Glycerol 1-phosphate. sn-Glycerol 1-phosphate + NAD+ <=> Glycerone phosphate + NADH + H+ (R05679, EC 1.1.1.261). Catalysed by glycerol-1-phosphate dehydrogenase [NAD(P)+]: HUR95_01010.
* Heptaprenylglycerol => Diacetylheptaprenylglycerol. Heptaprenylglycerol + 2 Acetyl-CoA <=> Diacetylheptaprenylglycerol + 2 CoA (R12701, EC 2.3.1.-). Catalysed by heptaprenylglycerol acetyltransferase: HUR95_00120.
* Glycerone phosphate => sn-Glycerol 1-phosphate. sn-Glycerol 1-phosphate + NADP+ <=> Glycerone phosphate + NADPH + H+ (R05680, EC 1.1.1.261). Catalysed by glycerol-1-phosphate dehydrogenase [NAD(P)+]: HUR95_01010.
* sn-Glycerol 3-phosphate <=> Glycerone phosphate. sn-Glycerol 3-phosphate + NADP+ <=> Glycerone phosphate + NADPH + H+ (R00844, EC 1.1.1.94). Catalysed by glycerol-3-phosphate dehydrogenase (NAD(P)+): HUR95_09505.
* sn-Glycerol 3-phosphate <=> Glycerone phosphate. sn-Glycerol 3-phosphate + FAD <=> Glycerone phosphate + FADH2 (R00848, EC 1.1.5.3). Catalysed by glycerol-3-phosphate dehydrogenase: HUR95_06300.
* sn-Glycerol 3-phosphate => 1-Acyl-sn-glycerol 3-phosphate. Acyl phosphate + sn-Glycerol 3-phosphate <=> 1-Acyl-sn-glycerol 3-phosphate + Orthophosphate (R12241, EC 2.3.1.275). Catalysed by acyl phosphate:glycerol-3-phosphate acyltransferase: HUR95_09200, plsY (HUR95_09500).
* sn-Glycero-3-phosphoethanolamine => Ethanolamine + sn-Glycerol 3-phosphate. sn-Glycero-3-phosphoethanolamine + H2O <=> Ethanolamine + sn-Glycerol 3-phosphate (R01470, EC 3.1.4.46). Catalysed by glycerophosphoryl diester phosphodiesterase: HUR95_06235, HUR95_07875, HUR95_13280.
* CDP-diacylglycerol => Phosphatidylglycerophosphate. CDP-diacylglycerol + sn-Glycerol 3-phosphate <=> CMP + Phosphatidylglycerophosphate (R01801, EC 2.7.8.5). Catalysed by CDP-diacylglycerol---glycerol-3-phosphate 3-phosphatidyltransferase: pgsA (HUR95_11520).
* Phosphatidylglycerophosphate => Phosphatidylglycerol. Phosphatidylglycerophosphate + H2O <=> Phosphatidylglycerol + Orthophosphate (R02029, EC 3.1.3.27). Catalysed by phosphatidylglycerophosphatase: HUR95_14375.
* CDP-diacylglycerol + Phosphatidylglycerol => Cardiolipin. Phosphatidylglycerol + CDP-diacylglycerol <=> Cardiolipin + CMP (R02030, EC 2.7.8.41). Catalysed by cardiolipin synthase (CMP-forming): HUR95_01590.
* Phosphatidylglycerol => Cardiolipin. 2 Phosphatidylglycerol <=> Cardiolipin + Glycerol (R07390, EC 2.7.8.-). Catalysed by cardiolipin synthase A/B: cls (HUR95_01970).

The pathway described above: Glycerophospholipid metabolism - Caldalkalibacillus thermarum
KEGG pathway cthu00564
Class: Metabolism > Lipid metabolism

Modules complete in this genome:
* Phosphatidylethanolamine (PE) biosynthesis, PA => PS => PE (M00093)
